Glycolipid desaturation

Organism: Solanum lycopersicum
Source: Plant Reactome R-SLY-1119300

Inferred computationally, by protein orthology, from the curated rice pathway; names of forms and residue numbers follow that pathway's proteins.

Parent pathway: Fatty acid and lipid metabolism

Steps, following the curated links (steps without a link are placed after those that make their inputs):

Step 1: 18:1-16:1-MGDG->18:2-16:1-MGDG
18:1-16:1-MGDG -> 18:2-16:1-MGDG
Compartment: cytosol
Catalysed by: Omega-6-fatty acid desaturase, omega-6 fatty acid desaturase activity
Where:
  Omega-6-fatty acid desaturase = any of Homologues of fatty acid desaturase (LOC_OS07G23410.1), LOC101265653
  Homologues of fatty acid desaturase (LOC_OS07G23410.1) = any of Solyc12g100250.2, LOC101250481, Solyc12g036520.2, LOC101259966, LOC101256767, SlFAD2-7, LOC112941338, LOC138340542, Solyc12g044950.2
Followed by: step 2

Step 2: 18:2-16:1-MGDG->18:3-16:1-MGDG
18:2-16:1-MGDG -> 18:3-16:1-MGDG
Compartment: cytosol
Catalysed by: Omega-3 fatty acid desaturase, omega-3 fatty acid desaturase activity (EC 1.14.99)
Where:
  Omega-3 fatty acid desaturase = any of Fad7, Solyc06g007130.3
Followed by: step 3

Step 3: 18:3-16:1-MGDG->18:3-16:2-MGDG
18:3-16:1-MGDG -> 18:3-16:2-MGDG
Compartment: cytosol
Catalysed by: Omega-6-fatty acid desaturase, omega-6 fatty acid desaturase activity
Followed by: step 8

Step 4: 18:2-16:1-MGDG->18:2-16:2-MGDG
18:2-16:1-MGDG -> 18:2-16:2-MGDG
Compartment: cytosol
Catalysed by: Omega-6-fatty acid desaturase, omega-6 fatty acid desaturase activity
Followed by: step 9

Step 5: 18:1-16:1-MGDG->18:1-16:2-MGDG
18:1-16:1-MGDG -> 18:1-16:2-MGDG
Compartment: cytosol
Catalysed by: Omega-6-fatty acid desaturase, omega-6 fatty acid desaturase activity
Followed by: step 10, step 6

Step 6: 18:1-16:2-MGDG->18:2-16:2-MGDG
18:1-16:2-MGDG -> 18:2-16:2-MGDG
Compartment: cytosol
Catalysed by: Omega-6-fatty acid desaturase, omega-6 fatty acid desaturase activity
Followed by: step 9, step 7

Step 7: 18:2-16:2-MGDG->18:3-16:2-MGDG
18:2-16:2-MGDG -> 18:3-16:2-MGDG
Compartment: cytosol
Catalysed by: Omega-3 fatty acid desaturase, omega-3 fatty acid desaturase activity (EC 1.14.99)
Followed by: step 8

Step 8: 18:3-16:2-MGDG->18:3-16:3-MGDG
18:3-16:2-MGDG -> 18:3-16:3-MGDG
Compartment: cytosol
Catalysed by: Omega-3 fatty acid desaturase, omega-3 fatty acid desaturase activity (EC 1.14.99)

Step 9: 18:2-16:2-MGDG->18:2-16:3-MGDG
18:2-16:2-MGDG -> 18:2-16:3-MGDG
Compartment: cytosol
Catalysed by: Omega-3 fatty acid desaturase, omega-3 fatty acid desaturase activity (EC 1.14.99)
Followed by: step 12

Step 10: 18:1-16:2-MGDG->18:1-16:3-MGDG
18:1-16:2-MGDG -> 18:1-16:3-MGDG
Compartment: cytosol
Catalysed by: Omega-3 fatty acid desaturase, omega-3 fatty acid desaturase activity (EC 1.14.99)
Followed by: step 11

Step 11: 18:1-16:3-MGDG->18:2-16:3-MGDG
18:1-16:3-MGDG -> 18:2-16:3-MGDG
Compartment: cytosol
Catalysed by: Omega-6-fatty acid desaturase, omega-6 fatty acid desaturase activity
Followed by: step 12

Step 12: 18:2-16:3-MGDG->18:3-16:3-MGDG
18:2-16:3-MGDG -> 18:3-16:3-MGDG
Compartment: cytosol
Catalysed by: Omega-3 fatty acid desaturase, omega-3 fatty acid desaturase activity (EC 1.14.99)

Step 13: 18:1-16:0-MGDG->18:2-16:0-MGDG
18:1-16:0-MGDG -> 18:2-16:0-MGDG
Compartment: cytosol
Catalysed by: Omega-6-fatty acid desaturase, omega-6 fatty acid desaturase activity
Followed by: step 14

Step 14: 18:2-16:0-MGDG->18:3-16:0-MGDG
18:2-16:0-MGDG -> 18:3-16:0-MGDG
Compartment: cytosol
Catalysed by: Omega-3 fatty acid desaturase, omega-3 fatty acid desaturase activity (EC 1.14.99)

Step 15: 18:2-18:2-DGDG->18:3-18:2-DGDG
18:2-18:2-DGDG -> 18:3-18:2-DGDG
Compartment: cytosol
Catalysed by: Omega-3 fatty acid desaturase, omega-3 fatty acid desaturase activity (EC 1.14.99)
Followed by: step 16

Step 16: 18:3-18:2-DGDG->18:3-18:3-DGDG
18:3-18:2-DGDG -> 18:3-18:3-DGDG
Compartment: cytosol
Catalysed by: Omega-3 fatty acid desaturase, omega-3 fatty acid desaturase activity (EC 1.14.99)

Step 17: 18:2-18:2-DGDG->18:2-18:3-DGDG
18:2-18:2-DGDG -> 18:2-18:3-DGDG
Compartment: cytosol
Catalysed by: Omega-3 fatty acid desaturase, omega-3 fatty acid desaturase activity (EC 1.14.99)
Followed by: step 18

Step 18: 18:2-18:3-DGDG->18:3-18:3-DGDG
18:2-18:3-DGDG -> 18:3-18:3-DGDG
Compartment: cytosol
Catalysed by: Omega-3 fatty acid desaturase, omega-3 fatty acid desaturase activity (EC 1.14.99)

Step 19: 18:1-16:0-DGDG->18:2-16:0-DGDG
18:1-16:0-DGDG -> 18:2-16:0-DGDG
Compartment: cytosol
Catalysed by: Omega-6-fatty acid desaturase, omega-6 fatty acid desaturase activity
Followed by: step 20

Step 20: 18:2-16:0-DGDG->18:3-16:0-DGDG
18:2-16:0-DGDG -> 18:3-16:0-DGDG
Compartment: cytosol
Catalysed by: Omega-3 fatty acid desaturase, omega-3 fatty acid desaturase activity (EC 1.14.99)

Step 21: 18:2-18:2-MGDG->18:2-18:3-MGDG
18:2-18:2-MGDG -> 18:2-18:3-MGDG
Compartment: cytosol
Catalysed by: Omega-3 fatty acid desaturase, omega-3 fatty acid desaturase activity (EC 1.14.99)
Followed by: step 22

Step 22: 18:2-18:3-MGDG->18:3-18:3-MGDG
18:2-18:3-MGDG -> 18:3-18:3-MGDG
Compartment: cytosol
Catalysed by: Omega-3 fatty acid desaturase, omega-3 fatty acid desaturase activity (EC 1.14.99)

Step 23: 18:2-18:2-MGDG->18:3-18:2-MGDG
18:2-18:2-MGDG -> 18:3-18:2-MGDG
Compartment: cytosol
Catalysed by: Omega-3 fatty acid desaturase, omega-3 fatty acid desaturase activity (EC 1.14.99)
Followed by: step 24

Step 24: 18:3-18:2-MGDG->18:3-18:3-MGDG
18:3-18:2-MGDG -> 18:3-18:3-MGDG
Compartment: cytosol
Catalysed by: Omega-3 fatty acid desaturase, omega-3 fatty acid desaturase activity (EC 1.14.99)

Step 25: 16:0-18:2-DGDG->16:0-18:3-DGDG
16:0-18:2-DGDG -> 16:0-18:3-DGDG
Compartment: cytosol
Catalysed by: Omega-3 fatty acid desaturase, omega-3 fatty acid desaturase activity (EC 1.14.99)

Members (12): Fad7, LOC101250481, LOC101256767, LOC101259966, LOC101265653, LOC112941338, LOC138340542, SlFAD2-7, Solyc06g007130.3, Solyc12g036520.2, Solyc12g044950.2, Solyc12g100250.2